# Mismatch repair - Borreliella kurtenbachii
KEGG pathway bku03430
Organism: Borreliella kurtenbachii (Prokaryotes > Bacteria > Spirochaetota > Borreliella)
Projected from a reference pathway through KEGG orthologs, so not all of it need apply to this organism.
Only part of this genome's gene assignments is listed here.
Class: Genetic Information Processing > Replication and repair

DNA mismatch repair (MMR) is a highly conserved biological pathway that plays a key role in maintaining genomic stability. MMR corrects DNA mismatches generated during DNA replication, thereby preventing mutations from becoming permanent in dividing cells. MMR also suppresses homologous recombination and was recently shown to play a role in DNA damage signaling. Defects in MMR are associated with genome-wide instability, predisposition to certain types of cancer including HNPCC, resistance to certain chemotherapeutic agents, and abnormalities in meiosis and sterility in mammalian systems. The Escherichia coli MMR pathway has been extensively studied and is well characterized. In E. coli, the mismatch-activated MutS-MutL-ATP complex licenses MutH to incise the nearest unmethylated GATC sequence. UvrD and an exonuclease generate a gap. This gap is filled by pol III and DNA ligase. The GATC sites are then methylated by Dam. Several human MMR proteins have been identified based on their homology to E. coli MMR proteins. These include human homologs of MutS and MutL. Although E. coli MutS and MutL proteins are homodimers, human MutS and MutL homologs are heterodimers. The role of hemimethylated dGATC sites as a signal for strand discrimination is not conserved from E. coli to human. Human MMR is presumed to be nick-directed in vivo, and is thought to discriminate daughter and template strands using a strand-specific nick.

## Genes
- ligA (QIA22_03315): NAD-dependent DNA ligase LigA [K01972; EC 6.5.1.2]
- dnaE (QIA22_03455): DNA polymerase III subunit alpha [K02337; EC 2.7.7.7]
- dnaN (QIA22_02745): DNA polymerase III subunit beta [K02338; EC 2.7.7.7]
- holA (QIA22_02830): DNA polymerase III subunit delta [K02340; EC 2.7.7.7]
- dnaX (QIA22_02885): DNA polymerase III subunit gamma\/tau [K02343; EC 2.7.7.7]
- QIA22_04425: hypothetical protein [K02343; EC 2.7.7.7]
- QIA22_01130: single-stranded DNA-binding protein [K03111]
- mutS (QIA22_04595): DNA mismatch repair protein MutS [K03555]
- mutL (QIA22_01615): DNA mismatch repair protein MutL [K03572]
- recJ (QIA22_01830): single-stranded-DNA-specific exonuclease [K07462; EC 3.1.-.-]
